One subsystem of 2834112.3 (emmamglass/ProbioticsAndWomensHealth), a genome-scale metabolic model of Bacteroides propionicigenes: 42 reactions.
The model file names no subsystems; reactions are grouped by the subsystem or pathway that their identifiers have in BiGG, VMH, KEGG or MetaCyc, so a group may be only a fragment of its pathway.

reaction | equation | compartment | EC | gene rule | PMID
inosine transport via diffusion (extracellular to periplasm) | Inosine [extracellular] <-> Inosine [cytosol] | several | - | - | -
nitrite Reductase (Menaquinole-8, periplasm) | H+ [extracellular] + 3 Menaquinol 8 [extracellular] + Nitrite [extracellular] -> 3 Menaquinone 8 [cytosol] + 2 H2O [cytosol] + NH3 [cytosol] | several | - | - | -
Trithionate Reductase | Trithionate [extracellular] + Menaquinol 8 [extracellular] <-> Sulfite [cytosol] + H2S2O3 [cytosol] + Menaquinone 8 [cytosol] | several | - | - | -
Cotransport of L-phenylalanine and H+ | 2 L-Phenylalanine [extracellular] + 2 H+ [extracellular] <-> 2 L-Phenylalanine [cytosol] + 2 H+ [cytosol] | several | - | - | -
sodium proton antiporter (H:NA is 1.5) (periplasm) | 3 H+ [extracellular] + 2 Na+ [extracellular] <-> 3 H+ [cytosol] + 2 Na+ [cytosol] | several | - | - | -
Folate Transport (Plasma Membrane) | Folate [extracellular] <-> Folate [cytosol] | several | - | - | -
ATP phosphohydrolase (polar-amino-acid-importing) | H2O [extracellular] + ATP [cytosol] + L-Tyrosine [extracellular] -> ADP [cytosol] + Phosphate [cytosol] + H+ [cytosol] + L-Tyrosine [cytosol] | several | 3.6.3.21 | - | -
cobalt (Co+2) transport via diffusion (extracellular to periplasm) | Co2+ [extracellular] <-> Co2+ [cytosol] | several | - | - | -
Biotin ABC transporter | BIOT [extracellular] + H2O [extracellular] + ATP [cytosol] -> ADP [cytosol] + Phosphate [cytosol] + H+ [cytosol] + BIOT [cytosol] | several | - | - | -
Cotransport of L-methionine and H+ | 2 L-Methionine [extracellular] + 2 H+ [extracellular] <-> 2 L-Methionine [cytosol] + 2 H+ [cytosol] | several | - | - | -
calcium transport via ABC system | H2O [extracellular] + ATP [cytosol] + Ca2+ [extracellular] <-> Ca2+ [cytosol] + ADP [cytosol] + Phosphate [cytosol] + H+ [cytosol] | several | 3.6.3.- | - | -
Abc-Type Manganese Permease Complex | Mn2+ [extracellular] + H2O [extracellular] + ATP [cytosol] <-> Mn2+ [cytosol] + ADP [cytosol] + Phosphate [cytosol] + H+ [cytosol] | several | 3.6.3.35, 3.A.1.15.-, 7.2.2.c | - | -
MAN6P transport in/out via proton symport | D-mannose-6-phosphate [extracellular] + H+ [extracellular] <-> H+ [cytosol] + D-mannose-6-phosphate [cytosol] | several | - | - | -
Mannose-6-phosphate transport via phosphate antiport (periplasm) | 2 Phosphate [extracellular] + D-mannose-6-phosphate [extracellular] <-> 2 Phosphate [cytosol] + D-mannose-6-phosphate [cytosol] | several | - | - | -
magnesium transport in/out via permease (no H+) | Mg [extracellular] <-> Mg [cytosol] | several | 1.A.35.-.- | - | -
Nicotinamide Transport | Nicotinamide [extracellular] <-> Nicotinamide [cytosol] | several | - | - | -
Nonpolar-Amino-Acid-Transporting Atpase | L-Tryptophan [extracellular] + H2O [extracellular] + ATP [cytosol] -> ADP [cytosol] + Phosphate [cytosol] + L-Tryptophan [cytosol] + H+ [cytosol] | several | 3.6.3.22 | - | -
Light_rxn_2 | 3 ADP [cytosol] + 3 Phosphate [extracellular] + 14 H+ [extracellular] <-> 3 H2O [cytosol] + 3 ATP [cytosol] + 11 H+ [cytosol] | several | - | - | -
deoxyuridine transport via diffusion (extracellular to periplasm) | Deoxyuridine [extracellular] <-> Deoxyuridine [cytosol] | several | - | - | -
Pyridoxine active transporter | H2O [cytosol] + ATP [cytosol] + Pyridoxol [extracellular] -> ADP [cytosol] + Phosphate [cytosol] + H+ [cytosol] + Pyridoxol [cytosol] | several | - | - | -
Chloride/Proton Antiport | 2 Cl- [extracellular] + H+ [extracellular] <-> H+ [cytosol] + 2 Cl- [cytosol] | several | - | - | -
Light_rxn_1 | 2 NADPH [cytosol] + O2 [cytosol] + 14 H+ [cytosol] -> 2 H2O [extracellular] + 2 NADP [cytosol] + 12 H+ [extracellular] | several | - | - | -
Cotransport of L-histidine and H+ | 2 H+ [extracellular] + 2 L-Histidine [extracellular] <-> 2 H+ [cytosol] + 2 L-Histidine [cytosol] | several | - | - | -
Nonpolar-Amino-Acid-Transporting Atpase | L-Valine [extracellular] + H2O [extracellular] + ATP [cytosol] -> ADP [cytosol] + Phosphate [cytosol] + H+ [cytosol] + L-Valine [cytosol] | several | 3.6.3.22 | - | -
Thiamine Transport Via Abc System | Thiamin [extracellular] + H2O [extracellular] + ATP [cytosol] -> ADP [cytosol] + Phosphate [cytosol] + H+ [cytosol] + Thiamin [cytosol] | several | 7.6.2.p | - | -
D-fructose transport via PEP:Pyr PTS | D-Fructose [extracellular] + Phosphoenolpyruvate [cytosol] -> Pyruvate [cytosol] + D-fructose-1-phosphate [cytosol] | several | - | - | -
Pantothenate transport via diffusion (extracellular to periplasm) | PAN [extracellular] <-> PAN [cytosol] | several | - | - | -
Cotransport of L-leucine and H+ | 2 H+ [extracellular] + 2 L-Leucine [extracellular] <-> 2 H+ [cytosol] + 2 L-Leucine [cytosol] | several | - | - | -
- | L-Glutamate [extracellular] + L-Proline [extracellular] <-> L-Glutamate [cytosol] + L-Proline [cytosol] | several | - | - | -
D-fructose transport via diffusion (extracellular to periplasm) | D-Fructose [extracellular] <-> D-Fructose [cytosol] | several | - | - | -
Riboflavin permease | Riboflavin [extracellular] <-> Riboflavin [cytosol] | several | - | - | -
Cotransport of L-serine and H+ | 2 L-Serine [extracellular] + 2 H+ [extracellular] <-> 2 L-Serine [cytosol] + 2 H+ [cytosol] | several | - | - | -
Trans-Rxnbwi-115362.Ce.Maizeexp.Asn_Asn | L-Asparagine [extracellular] <-> L-Asparagine [cytosol] | several | - | - | -
Atp Phosphohydrolase (Polar-Amino-Acid-Importing) | L-Threonine [extracellular] + H2O [extracellular] + ATP [cytosol] -> ADP [cytosol] + Phosphate [cytosol] + H+ [cytosol] + L-Threonine [cytosol] | several | 3.6.3.21 | - | -
Aspartate transport via proton symport (2 H) (periplasm) | L-Aspartate [extracellular] + 2 H+ [extracellular] <-> L-Aspartate [cytosol] + 2 H+ [cytosol] | several | - | - | -
Cotransport of L-glycine and H+ | 2 Glycine [extracellular] + 2 H+ [extracellular] <-> 2 Glycine [cytosol] + 2 H+ [cytosol] | several | - | - | -
Cotransport of L-cysteine and H+ | 2 H+ [extracellular] + 2 L-Cysteine [extracellular] <-> 2 H+ [cytosol] + 2 L-Cysteine [cytosol] | several | - | - | -
Cotransport of L-alanine and H+ | 2 L-Alanine [extracellular] + 2 H+ [extracellular] <-> 2 L-Alanine [cytosol] + 2 H+ [cytosol] | several | - | - | -
L-lysine transport via diffusion (extracellular to periplasm) | L-Lysine [extracellular] <-> L-Lysine [cytosol] | several | - | - | -
Nonpolar-Amino-Acid-Transporting Atpase | L-Isoleucine [extracellular] + H2O [extracellular] + ATP [cytosol] -> ADP [cytosol] + Phosphate [cytosol] + H+ [cytosol] + L-Isoleucine [cytosol] | several | 3.6.3.22 | - | -
glucose 1-dehydrogenase (NADP) extracellular | NADP [cytosol] + D-Glucose [extracellular] <-> NADPH [cytosol] + H+ [cytosol] + Gluconolactone [cytosol] | several | - | - | -
sodium independent glutamine/arginine exchange | L-Arginine [extracellular] + L-Glutamine [extracellular] <-> L-Arginine [cytosol] + L-Glutamine [cytosol] | several | - | - | -

Subsystem: Transport